Sevir.1G116900 targets (part 1 of 3)
Setaria viridis, PlantRegMap

Method: promoter scan with the factor's binding motif, no further support

Genes with the motif in their promoter (5428):
Sevir.1G000100, Sevir.1G000300, Sevir.1G001100, Sevir.1G001500, Sevir.1G001700, Sevir.1G001800, Sevir.1G002200, Sevir.1G002700, Sevir.1G002800, Sevir.1G003100, Sevir.1G003500, Sevir.1G003600, Sevir.1G003800, Sevir.1G003900, Sevir.1G004300, Sevir.1G004600, Sevir.1G004700, Sevir.1G004900, Sevir.1G005300, Sevir.1G006100, Sevir.1G007200, Sevir.1G007300, Sevir.1G008400, Sevir.1G008500, Sevir.1G008900,
Sevir.1G010400, Sevir.1G011800, Sevir.1G012300, Sevir.1G012700, Sevir.1G012800, Sevir.1G014400, Sevir.1G014600, Sevir.1G014800, Sevir.1G015400, Sevir.1G015600, Sevir.1G015800, Sevir.1G016100, Sevir.1G016400, Sevir.1G016500, Sevir.1G016700, Sevir.1G017900, Sevir.1G018700, Sevir.1G018800, Sevir.1G019400, Sevir.1G020700, Sevir.1G020800, Sevir.1G021400, Sevir.1G022800, Sevir.1G024000, Sevir.1G024800,
Sevir.1G025500, Sevir.1G026100, Sevir.1G026600, Sevir.1G027000, Sevir.1G027900, Sevir.1G028500, Sevir.1G028900, Sevir.1G029300, Sevir.1G031100, Sevir.1G031200, Sevir.1G031400, Sevir.1G032100, Sevir.1G032400, Sevir.1G032500, Sevir.1G033200, Sevir.1G033700, Sevir.1G033800, Sevir.1G033900, Sevir.1G034000, Sevir.1G034400, Sevir.1G034800, Sevir.1G035400, Sevir.1G035500, Sevir.1G036400, Sevir.1G037100,
Sevir.1G038200, Sevir.1G038400, Sevir.1G038500, Sevir.1G039100, Sevir.1G039600, Sevir.1G039900, Sevir.1G040100, Sevir.1G040700, Sevir.1G040800, Sevir.1G042400, Sevir.1G042600, Sevir.1G043300, Sevir.1G044400, Sevir.1G045000, Sevir.1G045100, Sevir.1G045800, Sevir.1G047000, Sevir.1G047400, Sevir.1G047600, Sevir.1G049500, Sevir.1G049600, Sevir.1G049800, Sevir.1G050000, Sevir.1G050500, Sevir.1G050600,
Sevir.1G050700, Sevir.1G051900, Sevir.1G052100, Sevir.1G052600, Sevir.1G054000, Sevir.1G055800, Sevir.1G056500, Sevir.1G056700, Sevir.1G056900, Sevir.1G057000, Sevir.1G057700, Sevir.1G058000, Sevir.1G058300, Sevir.1G058600, Sevir.1G058900, Sevir.1G059200, Sevir.1G059900, Sevir.1G060100, Sevir.1G061100, Sevir.1G061300, Sevir.1G061600, Sevir.1G062100, Sevir.1G063800, Sevir.1G064900, Sevir.1G065400,
Sevir.1G066300, Sevir.1G067100, Sevir.1G067800, Sevir.1G070300, Sevir.1G070900, Sevir.1G071300, Sevir.1G072600, Sevir.1G073000, Sevir.1G073500, Sevir.1G073600, Sevir.1G073900, Sevir.1G074700, Sevir.1G075500, Sevir.1G076200, Sevir.1G076300, Sevir.1G076400, Sevir.1G077700, Sevir.1G077800, Sevir.1G077900, Sevir.1G078100, Sevir.1G078200, Sevir.1G078300, Sevir.1G078400, Sevir.1G079600, Sevir.1G079800,
Sevir.1G080000, Sevir.1G084100, Sevir.1G084300, Sevir.1G084500, Sevir.1G085400, Sevir.1G086400, Sevir.1G086700, Sevir.1G086800, Sevir.1G087000, Sevir.1G088000, Sevir.1G088100, Sevir.1G089400, Sevir.1G089500, Sevir.1G090600, Sevir.1G090900, Sevir.1G091300, Sevir.1G091800, Sevir.1G092400, Sevir.1G092500, Sevir.1G094000, Sevir.1G094300, Sevir.1G095100, Sevir.1G096000, Sevir.1G096700, Sevir.1G098400,
Sevir.1G098500, Sevir.1G098900, Sevir.1G099000, Sevir.1G099900, Sevir.1G100000, Sevir.1G100300, Sevir.1G101700, Sevir.1G101800, Sevir.1G101900, Sevir.1G103400, Sevir.1G104100, Sevir.1G105600, Sevir.1G106600, Sevir.1G106800, Sevir.1G108700, Sevir.1G109100, Sevir.1G109200, Sevir.1G110600, Sevir.1G110700, Sevir.1G111000, Sevir.1G111400, Sevir.1G111600, Sevir.1G112200, Sevir.1G112500, Sevir.1G112600,
Sevir.1G112800, Sevir.1G112900, Sevir.1G113100, Sevir.1G113900, Sevir.1G114500, Sevir.1G114600, Sevir.1G116100, Sevir.1G117300, Sevir.1G117600, Sevir.1G118100, Sevir.1G118300, Sevir.1G119000, Sevir.1G119300, Sevir.1G120500, Sevir.1G120600, Sevir.1G121600, Sevir.1G123700, Sevir.1G126300, Sevir.1G127600, Sevir.1G128700, Sevir.1G129400, Sevir.1G130700, Sevir.1G131500, Sevir.1G132000, Sevir.1G132400,
Sevir.1G132500, Sevir.1G134500, Sevir.1G134700, Sevir.1G135000, Sevir.1G136400, Sevir.1G137000, Sevir.1G137700, Sevir.1G137900, Sevir.1G138300, Sevir.1G138700, Sevir.1G139200, Sevir.1G140300, Sevir.1G141300, Sevir.1G141400, Sevir.1G141800, Sevir.1G142600, Sevir.1G142800, Sevir.1G143100, Sevir.1G143500, Sevir.1G143800, Sevir.1G144200, Sevir.1G144300, Sevir.1G144400, Sevir.1G145000, Sevir.1G145300,
Sevir.1G147400, Sevir.1G147500, Sevir.1G150400, Sevir.1G151600, Sevir.1G151700, Sevir.1G152000, Sevir.1G152100, Sevir.1G153000, Sevir.1G153300, Sevir.1G154400, Sevir.1G154500, Sevir.1G155800, Sevir.1G156700, Sevir.1G156900, Sevir.1G157300, Sevir.1G157500, Sevir.1G158200, Sevir.1G158900, Sevir.1G159800, Sevir.1G160100, Sevir.1G160500, Sevir.1G161200, Sevir.1G161300, Sevir.1G161500, Sevir.1G161600,
Sevir.1G161800, Sevir.1G162400, Sevir.1G163500, Sevir.1G164400, Sevir.1G164700, Sevir.1G165300, Sevir.1G165600, Sevir.1G165700, Sevir.1G165800, Sevir.1G167000, Sevir.1G167200, Sevir.1G167300, Sevir.1G167500, Sevir.1G168700, Sevir.1G169400, Sevir.1G169500, Sevir.1G170600, Sevir.1G171300, Sevir.1G171600, Sevir.1G171700, Sevir.1G171900, Sevir.1G172600, Sevir.1G173200, Sevir.1G173500, Sevir.1G174200,
Sevir.1G175200, Sevir.1G175300, Sevir.1G175400, Sevir.1G177200, Sevir.1G177500, Sevir.1G177600, Sevir.1G178100, Sevir.1G178600, Sevir.1G179100, Sevir.1G179400, Sevir.1G179500, Sevir.1G179600, Sevir.1G180000, Sevir.1G180500, Sevir.1G180600, Sevir.1G181600, Sevir.1G182300, Sevir.1G182500, Sevir.1G183800, Sevir.1G184800, Sevir.1G185500, Sevir.1G185700, Sevir.1G186300, Sevir.1G186500, Sevir.1G186800,
Sevir.1G187100, Sevir.1G187300, Sevir.1G187500, Sevir.1G188600, Sevir.1G188800, Sevir.1G189100, Sevir.1G189200, Sevir.1G190000, Sevir.1G191800, Sevir.1G192200, Sevir.1G194300, Sevir.1G194400, Sevir.1G195500, Sevir.1G196100, Sevir.1G196200, Sevir.1G197300, Sevir.1G197600, Sevir.1G197800, Sevir.1G198200, Sevir.1G198800, Sevir.1G198900, Sevir.1G199100, Sevir.1G199200, Sevir.1G199300, Sevir.1G200300,
Sevir.1G202200, Sevir.1G202400, Sevir.1G204000, Sevir.1G204300, Sevir.1G205000, Sevir.1G205300, Sevir.1G206200, Sevir.1G206300, Sevir.1G207000, Sevir.1G207600, Sevir.1G208100, Sevir.1G209400, Sevir.1G209500, Sevir.1G209600, Sevir.1G209800, Sevir.1G210300, Sevir.1G210500, Sevir.1G211300, Sevir.1G212500, Sevir.1G212900, Sevir.1G213500, Sevir.1G215900, Sevir.1G216500, Sevir.1G217900, Sevir.1G219100,
Sevir.1G219300, Sevir.1G219600, Sevir.1G219700, Sevir.1G220200, Sevir.1G220300, Sevir.1G220800, Sevir.1G221100, Sevir.1G221400, Sevir.1G222900, Sevir.1G223000, Sevir.1G224000, Sevir.1G224100, Sevir.1G224600, Sevir.1G225800, Sevir.1G227100, Sevir.1G227600, Sevir.1G227800, Sevir.1G227900, Sevir.1G229200, Sevir.1G229400, Sevir.1G230100, Sevir.1G230200, Sevir.1G230700, Sevir.1G231000, Sevir.1G231600,
Sevir.1G232600, Sevir.1G232900, Sevir.1G233100, Sevir.1G233600, Sevir.1G233800, Sevir.1G234800, Sevir.1G238100, Sevir.1G239500, Sevir.1G240100, Sevir.1G241000, Sevir.1G243000, Sevir.1G244400, Sevir.1G245300, Sevir.1G245700, Sevir.1G247600, Sevir.1G247800, Sevir.1G248000, Sevir.1G248100, Sevir.1G248900, Sevir.1G249900, Sevir.1G250000, Sevir.1G250600, Sevir.1G253700, Sevir.1G258300, Sevir.1G259600,
Sevir.1G259800, Sevir.1G259900, Sevir.1G262400, Sevir.1G263900, Sevir.1G266100, Sevir.1G266600, Sevir.1G267600, Sevir.1G268500, Sevir.1G269500, Sevir.1G269700, Sevir.1G270300, Sevir.1G270400, Sevir.1G271100, Sevir.1G271200, Sevir.1G271900, Sevir.1G272500, Sevir.1G272600, Sevir.1G273100, Sevir.1G273700, Sevir.1G274300, Sevir.1G275400, Sevir.1G276200, Sevir.1G276500, Sevir.1G276700, Sevir.1G280400,
Sevir.1G280800, Sevir.1G281700, Sevir.1G281900, Sevir.1G284100, Sevir.1G284600, Sevir.1G286000, Sevir.1G287100, Sevir.1G288700, Sevir.1G288800, Sevir.1G292700, Sevir.1G292800, Sevir.1G293200, Sevir.1G293600, Sevir.1G293900, Sevir.1G295400, Sevir.1G295700, Sevir.1G296000, Sevir.1G297500, Sevir.1G297600, Sevir.1G297800, Sevir.1G298900, Sevir.1G300200, Sevir.1G302700, Sevir.1G302900, Sevir.1G305100,
Sevir.1G305700, Sevir.1G308400, Sevir.1G309800, Sevir.1G311300, Sevir.1G311500, Sevir.1G311700, Sevir.1G312600, Sevir.1G313200, Sevir.1G314300, Sevir.1G315300, Sevir.1G316200, Sevir.1G316300, Sevir.1G316500, Sevir.1G317300, Sevir.1G317400, Sevir.1G319300, Sevir.1G319700, Sevir.1G319800, Sevir.1G320000, Sevir.1G320400, Sevir.1G323200, Sevir.1G324900, Sevir.1G325000, Sevir.1G326500, Sevir.1G326600,
Sevir.1G326700, Sevir.1G327600, Sevir.1G328000, Sevir.1G328200, Sevir.1G328700, Sevir.1G329300, Sevir.1G331300, Sevir.1G334400, Sevir.1G334600, Sevir.1G335300, Sevir.1G335700, Sevir.1G336300, Sevir.1G336400, Sevir.1G338300, Sevir.1G339600, Sevir.1G340100, Sevir.1G340200, Sevir.1G340400, Sevir.1G340500, Sevir.1G342400, Sevir.1G342600, Sevir.1G343200, Sevir.1G343700, Sevir.1G347100, Sevir.1G348900,
Sevir.1G349100, Sevir.1G349300, Sevir.1G349800, Sevir.1G350300, Sevir.1G350600, Sevir.1G351200, Sevir.1G351300, Sevir.1G351800, Sevir.1G353200, Sevir.1G354000, Sevir.1G354200, Sevir.1G354700, Sevir.1G354800, Sevir.1G354900, Sevir.1G355000, Sevir.1G355600, Sevir.1G357000, Sevir.1G357300, Sevir.1G359300, Sevir.1G359500, Sevir.1G360000, Sevir.1G361700, Sevir.1G362000, Sevir.1G362200, Sevir.1G364100,
Sevir.1G364800, Sevir.1G365500, Sevir.1G366000, Sevir.1G366100, Sevir.1G366200, Sevir.1G368800, Sevir.1G369000, Sevir.1G369300, Sevir.1G369500, Sevir.1G370300, Sevir.1G371000, Sevir.1G373400, Sevir.1G375100, Sevir.1G375300, Sevir.1G375500, Sevir.1G375800, Sevir.1G375900, Sevir.1G376100, Sevir.1G376200, Sevir.1G376700, Sevir.1G377700, Sevir.1G377900, Sevir.1G378000, Sevir.1G378100, Sevir.1G378500,
Sevir.1G378900, Sevir.1G379000, Sevir.1G379200, Sevir.1G379300, Sevir.1G379700, Sevir.1G380200, Sevir.1G381700, Sevir.1G381800, Sevir.1G382200, Sevir.1G382900, Sevir.1G383000, Sevir.1G383100, Sevir.1G383700, Sevir.1G384200, Sevir.1G384400, Sevir.1G384600, Sevir.1G385900, Sevir.1G386200, Sevir.1G386500, Sevir.1G386800, Sevir.1G386900, Sevir.1G387000, Sevir.2G000200, Sevir.2G000400, Sevir.2G000500,
Sevir.2G001200, Sevir.2G002600, Sevir.2G002700, Sevir.2G002900, Sevir.2G003300, Sevir.2G004200, Sevir.2G004400, Sevir.2G004800, Sevir.2G007600, Sevir.2G008200, Sevir.2G008400, Sevir.2G008600, Sevir.2G009200, Sevir.2G009400, Sevir.2G010300, Sevir.2G013700, Sevir.2G013800, Sevir.2G015200, Sevir.2G015300, Sevir.2G016500, Sevir.2G018000, Sevir.2G018100, Sevir.2G018200, Sevir.2G019100, Sevir.2G020400,
Sevir.2G022300, Sevir.2G022400, Sevir.2G022900, Sevir.2G023000, Sevir.2G024900, Sevir.2G025900, Sevir.2G027000, Sevir.2G027100, Sevir.2G027400, Sevir.2G027600, Sevir.2G028900, Sevir.2G029000, Sevir.2G029800, Sevir.2G030100, Sevir.2G030600, Sevir.2G032400, Sevir.2G032500, Sevir.2G032800, Sevir.2G033200, Sevir.2G033400, Sevir.2G033600, Sevir.2G034800, Sevir.2G036000, Sevir.2G036300, Sevir.2G036700,
Sevir.2G036800, Sevir.2G038500, Sevir.2G038600, Sevir.2G039300, Sevir.2G039600, Sevir.2G041700, Sevir.2G042000, Sevir.2G042400, Sevir.2G043200, Sevir.2G043300, Sevir.2G043600, Sevir.2G044100, Sevir.2G044700, Sevir.2G044800, Sevir.2G045100, Sevir.2G045500, Sevir.2G046000, Sevir.2G046700, Sevir.2G047200, Sevir.2G047400, Sevir.2G047700, Sevir.2G048000, Sevir.2G048600, Sevir.2G049000, Sevir.2G049200,
Sevir.2G049300, Sevir.2G049400, Sevir.2G049800, Sevir.2G050300, Sevir.2G050500, Sevir.2G051300, Sevir.2G052900, Sevir.2G053400, Sevir.2G053900, Sevir.2G054100, Sevir.2G054600, Sevir.2G054800, Sevir.2G055700, Sevir.2G055900, Sevir.2G056700, Sevir.2G057000, Sevir.2G057300, Sevir.2G058300, Sevir.2G058500, Sevir.2G060500, Sevir.2G060900, Sevir.2G061100, Sevir.2G061800, Sevir.2G062600, Sevir.2G062700,
Sevir.2G063000, Sevir.2G063200, Sevir.2G064900, Sevir.2G065100, Sevir.2G065200, Sevir.2G066300, Sevir.2G066500, Sevir.2G067200, Sevir.2G068300, Sevir.2G068500, Sevir.2G069200, Sevir.2G071400, Sevir.2G071900, Sevir.2G072100, Sevir.2G073100, Sevir.2G073200, Sevir.2G074100, Sevir.2G074800, Sevir.2G075100, Sevir.2G075300, Sevir.2G075400, Sevir.2G076300, Sevir.2G077900, Sevir.2G078200, Sevir.2G078400,
Sevir.2G078500, Sevir.2G078700, Sevir.2G078900, Sevir.2G080900, Sevir.2G081300, Sevir.2G082800, Sevir.2G084600, Sevir.2G085200, Sevir.2G085300, Sevir.2G086300, Sevir.2G086800, Sevir.2G087300, Sevir.2G087400, Sevir.2G087600, Sevir.2G087900, Sevir.2G088300, Sevir.2G088700, Sevir.2G088800, Sevir.2G089400, Sevir.2G089700, Sevir.2G090000, Sevir.2G090200, Sevir.2G090800, Sevir.2G091100, Sevir.2G093200,
Sevir.2G094100, Sevir.2G094700, Sevir.2G094800, Sevir.2G094900, Sevir.2G095000, Sevir.2G096100, Sevir.2G096900, Sevir.2G097300, Sevir.2G098000, Sevir.2G098100, Sevir.2G098800, Sevir.2G099400, Sevir.2G100800, Sevir.2G101300, Sevir.2G101700, Sevir.2G102200, Sevir.2G102600, Sevir.2G102700, Sevir.2G103500, Sevir.2G103800, Sevir.2G104200, Sevir.2G104300, Sevir.2G105600, Sevir.2G106300, Sevir.2G107800,
Sevir.2G107900, Sevir.2G109100, Sevir.2G110300, Sevir.2G110900, Sevir.2G112100, Sevir.2G113300, Sevir.2G114900, Sevir.2G115000, Sevir.2G116100, Sevir.2G117200, Sevir.2G117300, Sevir.2G117400, Sevir.2G117800, Sevir.2G118000, Sevir.2G118100, Sevir.2G118800, Sevir.2G119800, Sevir.2G120500, Sevir.2G120700, Sevir.2G121000, Sevir.2G121200, Sevir.2G121400, Sevir.2G121600, Sevir.2G122300, Sevir.2G122600,
Sevir.2G123700, Sevir.2G125500, Sevir.2G126200, Sevir.2G127300, Sevir.2G127400, Sevir.2G128100, Sevir.2G128400, Sevir.2G128700, Sevir.2G129300, Sevir.2G130700, Sevir.2G130800, Sevir.2G131400, Sevir.2G131800, Sevir.2G133600, Sevir.2G135700, Sevir.2G135800, Sevir.2G135900, Sevir.2G136400, Sevir.2G136600, Sevir.2G136800, Sevir.2G137300, Sevir.2G137900, Sevir.2G138000, Sevir.2G138200, Sevir.2G138800,
Sevir.2G139900, Sevir.2G141600, Sevir.2G141800, Sevir.2G142800, Sevir.2G143100, Sevir.2G143500, Sevir.2G143800, Sevir.2G144000, Sevir.2G144100, Sevir.2G144200, Sevir.2G144300, Sevir.2G144600, Sevir.2G144700, Sevir.2G145400, Sevir.2G145600, Sevir.2G145900, Sevir.2G146400, Sevir.2G146600, Sevir.2G148900, Sevir.2G149300, Sevir.2G149400, Sevir.2G149900, Sevir.2G150000, Sevir.2G150100, Sevir.2G150400,
Sevir.2G150500, Sevir.2G150700, Sevir.2G151000, Sevir.2G152000, Sevir.2G153000, Sevir.2G154500, Sevir.2G155000, Sevir.2G156200, Sevir.2G156300, Sevir.2G157900, Sevir.2G158600, Sevir.2G158700, Sevir.2G159200, Sevir.2G159300, Sevir.2G159600, Sevir.2G161400, Sevir.2G161800, Sevir.2G162100, Sevir.2G162200, Sevir.2G165100, Sevir.2G165600, Sevir.2G166100, Sevir.2G166400, Sevir.2G166900, Sevir.2G167000,
Sevir.2G167500, Sevir.2G167700, Sevir.2G168000, Sevir.2G168200, Sevir.2G169000, Sevir.2G169700, Sevir.2G170300, Sevir.2G170800, Sevir.2G171100, Sevir.2G171200, Sevir.2G172100, Sevir.2G173400, Sevir.2G173900, Sevir.2G174000, Sevir.2G175000, Sevir.2G175700, Sevir.2G176400, Sevir.2G176800, Sevir.2G177100, Sevir.2G177500, Sevir.2G178300, Sevir.2G178800, Sevir.2G179100, Sevir.2G179300, Sevir.2G179400,
Sevir.2G179700, Sevir.2G180900, Sevir.2G181000, Sevir.2G181300, Sevir.2G181700, Sevir.2G182200, Sevir.2G183500, Sevir.2G185900, Sevir.2G186600, Sevir.2G186900, Sevir.2G187200, Sevir.2G187300, Sevir.2G188200, Sevir.2G188500, Sevir.2G188700, Sevir.2G189600, Sevir.2G191200, Sevir.2G191400, Sevir.2G191600, Sevir.2G191900, Sevir.2G192200, Sevir.2G192500, Sevir.2G193300, Sevir.2G194300, Sevir.2G195600,
Sevir.2G196300, Sevir.2G196600, Sevir.2G196900, Sevir.2G197300, Sevir.2G197700, Sevir.2G197800, Sevir.2G198000, Sevir.2G198400, Sevir.2G198500, Sevir.2G199600, Sevir.2G201200, Sevir.2G201700, Sevir.2G201800, Sevir.2G202200, Sevir.2G202600, Sevir.2G203200, Sevir.2G203400, Sevir.2G204000, Sevir.2G204400, Sevir.2G204500, Sevir.2G204600, Sevir.2G204800, Sevir.2G205000, Sevir.2G205900, Sevir.2G206000,
Sevir.2G207600, Sevir.2G210400, Sevir.2G211700, Sevir.2G211800, Sevir.2G212100, Sevir.2G214000, Sevir.2G214100, Sevir.2G215700, Sevir.2G216100, Sevir.2G216200, Sevir.2G217500, Sevir.2G218300, Sevir.2G218500, Sevir.2G218800, Sevir.2G219300, Sevir.2G221300, Sevir.2G222200, Sevir.2G222800, Sevir.2G223300, Sevir.2G224700, Sevir.2G225200, Sevir.2G226400, Sevir.2G226800, Sevir.2G227700, Sevir.2G229900,
Sevir.2G230400, Sevir.2G230600, Sevir.2G231300, Sevir.2G232100, Sevir.2G233800, Sevir.2G234200, Sevir.2G236500, Sevir.2G237400, Sevir.2G237900, Sevir.2G238200, Sevir.2G241100, Sevir.2G241200, Sevir.2G242500, Sevir.2G243000, Sevir.2G243100, Sevir.2G243200, Sevir.2G244200, Sevir.2G244300, Sevir.2G244500, Sevir.2G245000, Sevir.2G247200, Sevir.2G247500, Sevir.2G247600, Sevir.2G248800, Sevir.2G249900,
Sevir.2G251300, Sevir.2G251800, Sevir.2G252500, Sevir.2G253100, Sevir.2G253300, Sevir.2G254100, Sevir.2G254700, Sevir.2G255000, Sevir.2G255500, Sevir.2G255900, Sevir.2G256600, Sevir.2G257700, Sevir.2G258900, Sevir.2G259600, Sevir.2G260700, Sevir.2G260800, Sevir.2G261000, Sevir.2G261800, Sevir.2G261900, Sevir.2G262600, Sevir.2G264700, Sevir.2G265500, Sevir.2G266300, Sevir.2G267600, Sevir.2G269000,
Sevir.2G269400, Sevir.2G271400, Sevir.2G271800, Sevir.2G271900, Sevir.2G272100, Sevir.2G272200, Sevir.2G272600, Sevir.2G274100, Sevir.2G274400, Sevir.2G275000, Sevir.2G276000, Sevir.2G277400, Sevir.2G278400, Sevir.2G278700, Sevir.2G279700, Sevir.2G280200, Sevir.2G280400, Sevir.2G282100, Sevir.2G283200, Sevir.2G284200, Sevir.2G284900, Sevir.2G285500, Sevir.2G285700, Sevir.2G285800, Sevir.2G285900,
Sevir.2G288400, Sevir.2G291300, Sevir.2G291500, Sevir.2G292600, Sevir.2G292800, Sevir.2G293100, Sevir.2G294000, Sevir.2G294900, Sevir.2G295400, Sevir.2G295900, Sevir.2G296900, Sevir.2G298100, Sevir.2G298400, Sevir.2G300700, Sevir.2G301000, Sevir.2G301500, Sevir.2G301600, Sevir.2G303300, Sevir.2G303500, Sevir.2G303600, Sevir.2G304100, Sevir.2G304200, Sevir.2G304400, Sevir.2G305400, Sevir.2G305600,
Sevir.2G305900, Sevir.2G306000, Sevir.2G306600, Sevir.2G306700, Sevir.2G307000, Sevir.2G308100, Sevir.2G308400, Sevir.2G308600, Sevir.2G309300, Sevir.2G309700, Sevir.2G311200, Sevir.2G311700, Sevir.2G311900, Sevir.2G312800, Sevir.2G313500, Sevir.2G314100, Sevir.2G317000, Sevir.2G317100, Sevir.2G317200, Sevir.2G319500, Sevir.2G319700, Sevir.2G320000, Sevir.2G320800, Sevir.2G321100, Sevir.2G321200,
Sevir.2G321400, Sevir.2G321900, Sevir.2G322000, Sevir.2G322200, Sevir.2G322600, Sevir.2G322800, Sevir.2G323300, Sevir.2G323600, Sevir.2G324600, Sevir.2G325000, Sevir.2G325200, Sevir.2G325400, Sevir.2G325700, Sevir.2G326600, Sevir.2G326800, Sevir.2G329600, Sevir.2G330100, Sevir.2G330600, Sevir.2G330700, Sevir.2G331800, Sevir.2G332000, Sevir.2G332200, Sevir.2G333100, Sevir.2G334300, Sevir.2G334500,
Sevir.2G335500, Sevir.2G338100, Sevir.2G338500, Sevir.2G339200, Sevir.2G339300, Sevir.2G339600, Sevir.2G340100, Sevir.2G340300, Sevir.2G340600, Sevir.2G341200, Sevir.2G341700, Sevir.2G342100, Sevir.2G342400, Sevir.2G342900, Sevir.2G343200, Sevir.2G343800, Sevir.2G344500, Sevir.2G345200, Sevir.2G347200, Sevir.2G347300, Sevir.2G348000, Sevir.2G348600, Sevir.2G351500, Sevir.2G351800, Sevir.2G353800,
Sevir.2G354200, Sevir.2G354600, Sevir.2G354800, Sevir.2G354900, Sevir.2G355500, Sevir.2G355600, Sevir.2G356600, Sevir.2G357600, Sevir.2G357700, Sevir.2G358400, Sevir.2G359300, Sevir.2G359700, Sevir.2G360900, Sevir.2G361000, Sevir.2G362400, Sevir.2G362800, Sevir.2G363600, Sevir.2G363700, Sevir.2G363800, Sevir.2G363900, Sevir.2G364000, Sevir.2G364100, Sevir.2G364400, Sevir.2G365900, Sevir.2G368400,
Sevir.2G369400, Sevir.2G369700, Sevir.2G370300, Sevir.2G370500, Sevir.2G371000, Sevir.2G371500, Sevir.2G373300, Sevir.2G373600, Sevir.2G373800, Sevir.2G375100, Sevir.2G376300, Sevir.2G376700, Sevir.2G380800, Sevir.2G381900, Sevir.2G383300, Sevir.2G384600, Sevir.2G384900, Sevir.2G385100, Sevir.2G385800, Sevir.2G386300, Sevir.2G386500, Sevir.2G387000, Sevir.2G387600, Sevir.2G387700, Sevir.2G387800,
Sevir.2G396000, Sevir.2G396800, Sevir.2G396900, Sevir.2G398700, Sevir.2G399500, Sevir.2G400200, Sevir.2G400700, Sevir.2G401500, Sevir.2G402000, Sevir.2G402300, Sevir.2G402500, Sevir.2G402600, Sevir.2G402700, Sevir.2G402800, Sevir.2G404500, Sevir.2G404600, Sevir.2G405400, Sevir.2G405700, Sevir.2G407000, Sevir.2G407100, Sevir.2G407600, Sevir.2G407900, Sevir.2G408800, Sevir.2G409300, Sevir.2G410800,
Sevir.2G410900, Sevir.2G411000, Sevir.2G411500, Sevir.2G412400, Sevir.2G412800, Sevir.2G413100, Sevir.2G416600, Sevir.2G417800, Sevir.2G418400, Sevir.2G419700, Sevir.2G420200, Sevir.2G420300, Sevir.2G421100, Sevir.2G422200, Sevir.2G422400, Sevir.2G422600, Sevir.2G423100, Sevir.2G423300, Sevir.2G423800, Sevir.2G424100, Sevir.2G425200, Sevir.2G426100, Sevir.2G426300, Sevir.2G426800, Sevir.2G427000,
Sevir.2G427100, Sevir.2G427300, Sevir.2G427800, Sevir.2G428600, Sevir.2G428700, Sevir.2G430400, Sevir.2G431700, Sevir.2G431900, Sevir.2G432200, Sevir.2G432400, Sevir.2G432500, Sevir.2G434100, Sevir.2G434200, Sevir.2G435800, Sevir.2G439000, Sevir.2G440000, Sevir.2G440100, Sevir.2G440600, Sevir.2G441700, Sevir.2G444900, Sevir.2G447100, Sevir.2G447900, Sevir.2G449000, Sevir.2G449200, Sevir.2G450000,
Sevir.2G450800, Sevir.2G451200, Sevir.2G451400, Sevir.2G451800, Sevir.2G451900, Sevir.2G452000, Sevir.2G452100, Sevir.2G452700, Sevir.2G453300, Sevir.2G453500, Sevir.2G454100, Sevir.2G454800, Sevir.2G455700, Sevir.2G455900, Sevir.2G456200, Sevir.2G456400, Sevir.2G456700, Sevir.2G457100, Sevir.2G457600, Sevir.3G000700, Sevir.3G001200, Sevir.3G001400, Sevir.3G001500, Sevir.3G001900, Sevir.3G002100,
Sevir.3G002400, Sevir.3G002700, Sevir.3G002800, Sevir.3G003100, Sevir.3G004100, Sevir.3G005500, Sevir.3G006600, Sevir.3G006900, Sevir.3G007500, Sevir.3G007600, Sevir.3G007700, Sevir.3G008600, Sevir.3G008800, Sevir.3G009000, Sevir.3G009500, Sevir.3G009800, Sevir.3G010100, Sevir.3G010400, Sevir.3G010800, Sevir.3G011000, Sevir.3G011400, Sevir.3G012300, Sevir.3G013000, Sevir.3G013200, Sevir.3G013600,
Sevir.3G014000, Sevir.3G014200, Sevir.3G014500, Sevir.3G014700, Sevir.3G015100, Sevir.3G016200, Sevir.3G016800, Sevir.3G017100, Sevir.3G018100, Sevir.3G019300, Sevir.3G019500, Sevir.3G020800, Sevir.3G021100, Sevir.3G022100, Sevir.3G022300, Sevir.3G022400, Sevir.3G022500, Sevir.3G023300, Sevir.3G023400, Sevir.3G023900, Sevir.3G024600, Sevir.3G025500, Sevir.3G025700, Sevir.3G025800, Sevir.3G026400,
Sevir.3G027200, Sevir.3G027700, Sevir.3G027800, Sevir.3G028500, Sevir.3G028700, Sevir.3G028900, Sevir.3G029000, Sevir.3G031700, Sevir.3G031800, Sevir.3G032100, Sevir.3G032900, Sevir.3G033000, Sevir.3G033400, Sevir.3G033500, Sevir.3G034700, Sevir.3G035100, Sevir.3G035300, Sevir.3G036100, Sevir.3G036700, Sevir.3G036800, Sevir.3G036900, Sevir.3G037100, Sevir.3G038400, Sevir.3G038500, Sevir.3G039400,
Sevir.3G040100, Sevir.3G040200, Sevir.3G040500, Sevir.3G040700, Sevir.3G040800, Sevir.3G041600, Sevir.3G041800, Sevir.3G042400, Sevir.3G042700, Sevir.3G043200, Sevir.3G043700, Sevir.3G044200, Sevir.3G044800, Sevir.3G045100, Sevir.3G045500, Sevir.3G046800, Sevir.3G048500, Sevir.3G050900, Sevir.3G051700, Sevir.3G051900, Sevir.3G053600, Sevir.3G054100, Sevir.3G054200, Sevir.3G054900, Sevir.3G055200,
Sevir.3G055900, Sevir.3G056900, Sevir.3G058900, Sevir.3G059600, Sevir.3G060800, Sevir.3G060900, Sevir.3G061100, Sevir.3G061300, Sevir.3G061400, Sevir.3G062300, Sevir.3G062800, Sevir.3G062900, Sevir.3G063500, Sevir.3G063600, Sevir.3G063900, Sevir.3G064000, Sevir.3G064400, Sevir.3G065000, Sevir.3G065600, Sevir.3G066700, Sevir.3G067000, Sevir.3G067200, Sevir.3G067900, Sevir.3G068300, Sevir.3G068400,
Sevir.3G068500, Sevir.3G070200, Sevir.3G070500, Sevir.3G070800, Sevir.3G071000, Sevir.3G071300, Sevir.3G071900, Sevir.3G072100, Sevir.3G072200, Sevir.3G073000, Sevir.3G073200, Sevir.3G073800, Sevir.3G075600, Sevir.3G075800, Sevir.3G076000, Sevir.3G076300, Sevir.3G076400, Sevir.3G077800, Sevir.3G079500, Sevir.3G079600, Sevir.3G079900, Sevir.3G080000, Sevir.3G081700, Sevir.3G083500, Sevir.3G084100,
Sevir.3G085000, Sevir.3G085700, Sevir.3G085900, Sevir.3G086000, Sevir.3G086600, Sevir.3G088100, Sevir.3G089600, Sevir.3G090000, Sevir.3G090300, Sevir.3G090800, Sevir.3G091700, Sevir.3G092100, Sevir.3G092300, Sevir.3G093400, Sevir.3G093500, Sevir.3G093600, Sevir.3G095300, Sevir.3G095800, Sevir.3G097000, Sevir.3G097300, Sevir.3G097400, Sevir.3G097900, Sevir.3G099500, Sevir.3G102400, Sevir.3G103100,
Sevir.3G103500, Sevir.3G103800, Sevir.3G104400, Sevir.3G104800, Sevir.3G104900, Sevir.3G105900, Sevir.3G106700, Sevir.3G106800, Sevir.3G107100, Sevir.3G107900, Sevir.3G108400, Sevir.3G108500, Sevir.3G108600, Sevir.3G109100, Sevir.3G110600, Sevir.3G111800, Sevir.3G111900, Sevir.3G112100, Sevir.3G115600, Sevir.3G116200, Sevir.3G116400, Sevir.3G117700, Sevir.3G118500, Sevir.3G119000, Sevir.3G119700,
Sevir.3G120100, Sevir.3G120200, Sevir.3G120300, Sevir.3G121100, Sevir.3G121200, Sevir.3G121500, Sevir.3G121900, Sevir.3G122000, Sevir.3G122400, Sevir.3G122800, Sevir.3G123200, Sevir.3G123900, Sevir.3G124400, Sevir.3G124500, Sevir.3G126300, Sevir.3G126400, Sevir.3G126500, Sevir.3G128600, Sevir.3G128900, Sevir.3G130100, Sevir.3G130700, Sevir.3G131000, Sevir.3G132300, Sevir.3G132600, Sevir.3G132900,
Sevir.3G133300, Sevir.3G133400, Sevir.3G134700, Sevir.3G135200, Sevir.3G135700, Sevir.3G135800, Sevir.3G138200, Sevir.3G138900, Sevir.3G139300, Sevir.3G140600, Sevir.3G140800, Sevir.3G141600, Sevir.3G141800, Sevir.3G142100, Sevir.3G142200, Sevir.3G142800, Sevir.3G143400, Sevir.3G143700, Sevir.3G143900, Sevir.3G144000, Sevir.3G144600, Sevir.3G145200, Sevir.3G145600, Sevir.3G145900, Sevir.3G146900,
Sevir.3G147000, Sevir.3G147200, Sevir.3G147300, Sevir.3G147600, Sevir.3G147700, Sevir.3G147900, Sevir.3G148900, Sevir.3G152300, Sevir.3G153000, Sevir.3G154200, Sevir.3G154800, Sevir.3G155200, Sevir.3G156000, Sevir.3G158200, Sevir.3G158300, Sevir.3G158500, Sevir.3G158700, Sevir.3G158900, Sevir.3G159600, Sevir.3G160900, Sevir.3G161000, Sevir.3G162100, Sevir.3G163000, Sevir.3G163500, Sevir.3G164200,
Sevir.3G164600, Sevir.3G164700, Sevir.3G164900, Sevir.3G165900, Sevir.3G166000, Sevir.3G167200, Sevir.3G167500, Sevir.3G167700, Sevir.3G168300, Sevir.3G168400, Sevir.3G169100, Sevir.3G169500, Sevir.3G169600, Sevir.3G169800, Sevir.3G170200, Sevir.3G170700, Sevir.3G172000, Sevir.3G173200, Sevir.3G173700, Sevir.3G174500, Sevir.3G174900, Sevir.3G177200, Sevir.3G177300, Sevir.3G177600, Sevir.3G179200,
Sevir.3G181000, Sevir.3G182100, Sevir.3G183000, Sevir.3G183500, Sevir.3G183900, Sevir.3G184800, Sevir.3G185500, Sevir.3G186300, Sevir.3G186400, Sevir.3G186500, Sevir.3G186700, Sevir.3G188000, Sevir.3G188700, Sevir.3G189300, Sevir.3G189700, Sevir.3G190900, Sevir.3G192000, Sevir.3G192100, Sevir.3G193000, Sevir.3G193400, Sevir.3G194100, Sevir.3G194200, Sevir.3G194600, Sevir.3G194800, Sevir.3G198900,
Sevir.3G199400, Sevir.3G200000, Sevir.3G200100, Sevir.3G200400, Sevir.3G200800, Sevir.3G202200, Sevir.3G202300, Sevir.3G203600, Sevir.3G204600, Sevir.3G204700, Sevir.3G205100, Sevir.3G206000, Sevir.3G206200, Sevir.3G206300, Sevir.3G206400, Sevir.3G206500, Sevir.3G206800, Sevir.3G207500, Sevir.3G208400, Sevir.3G209100, Sevir.3G209600, Sevir.3G210100, Sevir.3G211000, Sevir.3G211600, Sevir.3G212600,
Sevir.3G212700, Sevir.3G213900, Sevir.3G214000, Sevir.3G214100, Sevir.3G214200, Sevir.3G214400, Sevir.3G214700, Sevir.3G215600, Sevir.3G216000, Sevir.3G216300, Sevir.3G216400, Sevir.3G216500, Sevir.3G218900, Sevir.3G219000, Sevir.3G219100, Sevir.3G219800, Sevir.3G220700, Sevir.3G222300, Sevir.3G223300, Sevir.3G224600, Sevir.3G224900, Sevir.3G225000, Sevir.3G225300, Sevir.3G225500, Sevir.3G225900,
Sevir.3G226400, Sevir.3G227000, Sevir.3G227400, Sevir.3G227900, Sevir.3G229400, Sevir.3G229900, Sevir.3G233200, Sevir.3G233300, Sevir.3G233600, Sevir.3G234400, Sevir.3G234500, Sevir.3G235100, Sevir.3G236700, Sevir.3G237000, Sevir.3G238200, Sevir.3G238600, Sevir.3G238700, Sevir.3G240700, Sevir.3G241400, Sevir.3G241600, Sevir.3G241800, Sevir.3G242000, Sevir.3G242800, Sevir.3G243600, Sevir.3G246100,
Sevir.3G246800, Sevir.3G247900, Sevir.3G248200, Sevir.3G248900, Sevir.3G249900, Sevir.3G250000, Sevir.3G250300, Sevir.3G250600, Sevir.3G251500, Sevir.3G251700, Sevir.3G252600, Sevir.3G253400, Sevir.3G254200, Sevir.3G254800, Sevir.3G254900, Sevir.3G255400, Sevir.3G255700, Sevir.3G256000, Sevir.3G257100, Sevir.3G257700, Sevir.3G259000, Sevir.3G259600, Sevir.3G260100, Sevir.3G260700, Sevir.3G260800,
Sevir.3G261300, Sevir.3G261700, Sevir.3G261800, Sevir.3G263800, Sevir.3G264100, Sevir.3G264900, Sevir.3G265400, Sevir.3G268300, Sevir.3G268600, Sevir.3G269300, Sevir.3G270100, Sevir.3G271400, Sevir.3G271700, Sevir.3G271900, Sevir.3G272300, Sevir.3G272500, Sevir.3G272600, Sevir.3G272800, Sevir.3G273000, Sevir.3G273600, Sevir.3G275100, Sevir.3G275600, Sevir.3G275900, Sevir.3G276100, Sevir.3G276300,
Sevir.3G276400, Sevir.3G276500, Sevir.3G276600, Sevir.3G277800, Sevir.3G278700, Sevir.3G279000, Sevir.3G279800, Sevir.3G279900, Sevir.3G280000, Sevir.3G280200, Sevir.3G280600, Sevir.3G280700, Sevir.3G280900, Sevir.3G281000, Sevir.3G281600, Sevir.3G283300, Sevir.3G285700, Sevir.3G285800, Sevir.3G286200, Sevir.3G287400, Sevir.3G287600, Sevir.3G288000, Sevir.3G288100, Sevir.3G288400, Sevir.3G288800,
Sevir.3G290500, Sevir.3G291100, Sevir.3G291200, Sevir.3G291500, Sevir.3G291600, Sevir.3G292100, Sevir.3G292500, Sevir.3G292600, Sevir.3G292900, Sevir.3G293700, Sevir.3G293900, Sevir.3G295800, Sevir.3G297400, Sevir.3G298400, Sevir.3G299200, Sevir.3G299900, Sevir.3G300800, Sevir.3G301100, Sevir.3G301700, Sevir.3G301900, Sevir.3G302100, Sevir.3G303600, Sevir.3G304000, Sevir.3G305000, Sevir.3G305700,
Sevir.3G307500, Sevir.3G307600, Sevir.3G307900, Sevir.3G310700, Sevir.3G311000, Sevir.3G311900, Sevir.3G312400, Sevir.3G312500, Sevir.3G312600, Sevir.3G312700, Sevir.3G313200, Sevir.3G314400, Sevir.3G314600, Sevir.3G316200, Sevir.3G317000, Sevir.3G317800, Sevir.3G318200, Sevir.3G318900, Sevir.3G319100, Sevir.3G319200, Sevir.3G320000, Sevir.3G320100, Sevir.3G320400, Sevir.3G320500, Sevir.3G321000
